One subsystem of Gut microbiome atlas model msp_1210, a genome-scale metabolic model of unclassified Clostridiales 1 (metagenomic species pangenome msp_1210): 3 reactions.
The model file names no subsystems; reactions are grouped by the subsystem or pathway that their identifiers have in BiGG, VMH, KEGG or MetaCyc, so a group may be only a fragment of its pathway.

- (S)-3-Hydroxybutyryl-CoA <=> H2O + Crotonyl-CoA in the cytosol. (S)-3-Hydroxybutanoyl-CoA hydro-lyase (EC 4.2.1.17), no gene assigned.
- NADH + H+ + RCHO => NAD + 1-Alcohol in the cytosol. primary_alcohol:NAD+ oxidoreductase (EC 1.1.1.1, 1.1.1.71), no gene assigned.
- NAD + Reduced rubredoxin <=> NADH + H+ + Oxidized rubredoxin in the cytosol. Rubredoxin:NAD+ oxidoreductase (EC 1.18.1.1, 1.18.1.4), no gene assigned.

Subsystem: Fatty Acid Degradation